Organism: Nycticryphes semicollaris. Proteins placed by automatic annotation (unreviewed entries).

Sub-pathway: creatine from L-arginine and glycine
Step 1 of 2: glycine amidinotransferase (EC 2.1.4.1). Genes: Gatm (NYCSEM_R13498, A0A7L1HY10)
  L-arginine + glycine = guanidinoacetate + L-ornithine [RHEA:13201]

Pathway: creatine biosynthesis (amine and polyamine biosynthesis) in Nycticryphes semicollaris.
